Guanine degradation in Roseivivax marinus

Class: Purine metabolism. Proteins placed by automatic annotation (unreviewed entries).

Sub-pathway: xanthine from guanine
Step 1 of 1: guanine deaminase (EC 3.5.4.3). Genes: ATO8_11554 (W4HKJ0)
  guanine + H2O + H(+) = xanthine + NH4(+) [RHEA:14665]
